EMBL GEMs Pararhizobium antarcticum 59: Glycine, serine and threonine metabolism
Organism: Pararhizobium antarcticum 59
4 reactions and 2 genes.
The model file names no subsystems; reactions are grouped by the subsystem or pathway that their identifiers have in BiGG, VMH, KEGG or MetaCyc, so a group may be only a fragment of its pathway.

reaction | equation | compartment | EC | gene rule | PMID
Betaine-aldehyde dehydrogenase | Betaine aldehyde + H2O + NAD+ → Glycine betaine + 2 H+ + NADH | cytosol | 1.2.1.8 | WP_071834868.1 or WP_071835224.1 | -
Betaine-homocysteine S-methyltransferase | Glycine betaine + L-Homocysteine → L-Methionine + N,N-Dimethylglycine | cytosol | 2.1.1.5 | - | -
DMGDH | FAD + H2O + N,N-Dimethylglycine ⇌ FADH2 + Formaldehyde + Sarcosine | cytosol | - | - | -
Glycine-cleavage complex | Glycine + H+ + Lipoylprotein → CO2 + S Aminomethyldihydrolipoylprotein | cytosol | 1.4.4.2 | - | -